MapMan bin: Secondary metabolism > terpenoids > terpene biosynthesis > isopentenyl phosphate kinase
Species: Physcomitrium patens
Database: MapMan bin assignment (PLAZA 5.0)
Identifier: 9.1.4.1
Parent bin: Secondary metabolism > terpenoids > terpene biosynthesis

Genes assigned to this bin (2):
- LOC112285657 (isopentenyl phosphate kinase)
- LOC112280543 (isopentenyl phosphate kinase)
